RNA degradation - Brugia malayi (filaria)
KEGG pathway bmy03018
Organism: Brugia malayi (filaria) (Eukaryotes > Animals > other Ecdysozoa > Nematodes)
Genes are placed on KEGG's reference pathway by orthology. The organism may not use every step.
Only part of this genome's gene assignments is listed here.
Class: Genetic Information Processing > Folding, sorting and degradation

## Interactions and regulation (reference wiring, genes placed by orthology)
* Key: -> activation, -| inhibition, => induced expression, =| repressed expression, --- binding, -+- dissociation, ..> indirect effect, -/- lost interaction, ... state change.
* Bma-panl-2 --- Bma-panl-3
* Bm7261/Bm8777 -> Bma-panl-3 (binding/association)
* Bm7261/Bm8777 -> Bma-ccf-1

## Genes
* Bm7088 (BM_BM7088): 6-phosphofructokinase, putative [K00850; EC 2.7.1.11]
* Bm7089 (BM_BM7089): 6-phosphofructokinase, putative [K00850; EC 2.7.1.11]
* Bm8557 (BM_BM8557): Uncharacterized protein [K00850; EC 2.7.1.11]
* Bm1855 (BM_BM1855): polyribonucleotide nucleotidyltransferase [K00962; EC 2.7.7.8]
* Bma-enol-1.2 (BM_BM13965): enolase 1/2/3 [K01689; EC 4.2.1.11]
* Bma-gld-4 (BM_BM7570): non-canonical poly(A) RNA polymerase PAPD5/7 [K03514; EC 2.7.7.19]
* Bma-exos-9 (BM_BM3897): exosome complex component RRP45 [K03678]
* Bma-exos-2 (BM_BM13805): exosome complex component RRP4 [K03679]
* Bma-hsp-6 (BM_BM13662): molecular chaperone DnaK [K04043]
* Bma-hsp-60 (BM_BM6327): chaperonin GroEL [K04077; EC 5.6.1.7]
* Bma-exos-1 (BM_BM6634): exosome complex component CSL4 [K07573]
* Bma-ntl-4 (BM_BM2849): CCR4-NOT transcription complex subunit 4 [K10643; EC 2.3.2.27]
* Bma-exos-4.1 (BM_BM1853): exosome complex component RRP41 [K11600]
* Bma-panl-2 (BM_BM11240): PAB-dependent poly(A)-specific ribonuclease subunit 2 [K12571; EC 3.1.13.4]
* Bma-panl-3 (BM_BM7507): PAB-dependent poly(A)-specific ribonuclease subunit 3 [K12572]
* Bma-ntl-3 (BM_BM6868): CCR4-NOT transcription complex subunit 3 [K12580]
* Bma-ccf-1 (BM_BM6878): CCR4-NOT transcription complex subunit 7/8 [K12581]
* Bma-dcs-1 (BM_BM7299): m7GpppX diphosphatase [K12584; EC 3.6.1.59]
* Bma-exos-8 (BM_BM11093): exosome complex component RRP43 [K12586]
* Bma-exos-4.2 (BM_BM6288): exosome complex component MTR3 [K12587]
* Bma-exos-7 (BM_BM3722): exosome complex component RRP42 [K12589]
* Bma-crn-5 (BM_BM10430): exosome complex component RRP46 [K12590]
* Bma-crn-3 (BM_BM2183): exosome complex exonuclease RRP6 [K12591; EC 3.1.13.-]
* Bm6734 (BM_BM6734): exosome complex protein LRP1 [K12592]
* Bm12847 (BM_BM12847): M-phase phosphoprotein 6, animal type [K12593]
* Bma-mtr-4 (BM_BM13791): Uncharacterized protein [K12598; EC 5.6.2.6]
* Bma-skih-2 (BM_BM3138): antiviral helicase SKI2 [K12599; EC 5.6.2.6]
* Bm10228 (BM_BM10228): WD repeat-containing protein 61 [K12602]
* Bma-ccr-4 (BM_BM7410): CCR4-NOT transcription complex subunit 6 [K12603; EC 3.1.13.4]
* Bma-let-711 (BM_BM7696): CCR4-NOT transcription complex subunit 1 [K12604]
* Bma-ntl-2 (BM_BM1741): CCR4-NOT transcription complex subunit 2 [K12605]
* Bma-ntl-9 (BM_BM2402): CCR4-NOT transcription complex subunit 9 [K12606]
* Bma-dcap-1 (BM_BM6857): mRNA-decapping enzyme 1B [K12611; EC 3.-.-.-]
* Bma-cgh-1 (BM_BM2058): ATP-dependent RNA helicase DDX6/DHH1 [K12614; EC 5.6.2.7]
* Bma-patr-1 (BM_BM4063): DNA topoisomerase 2-associated protein PAT1 [K12617]
* Bma-xrn-2 (BM_BM7704): 5'-3' exoribonuclease 2 [K12619; EC 3.1.13.-]
* Bma-lsm-1 (BM_BM13914): U6 snRNA-associated Sm-like protein LSm1 [K12620]
* Bma-lsm-3 (BM_BM6953): Uncharacterized protein [K12622]
* Bma-lsm-4 (BM_BM3741): putative U6 snRNA-associated Sm-like protein LSm4, putative [K12623]
* Bma-lsm-5.1 (BM_BM13910): Uncharacterized protein [K12624]
* Bma-lsm-5.2 (BM_BM17772): Uncharacterized protein [K12624]
* Bma-lsm-6 (BM_BM7057): U6 snRNA-associated Sm-like protein LSm6, putative [K12625]
* Bma-lsm-7 (BM_BM13913): U6 snRNA-associated Sm-like protein LSm7, putative [K12626]
* Bma-lsm-8 (BM_BM13915): Uncharacterized protein [K12627]
* Bm7261 (BM_BM7261): polyadenylate-binding protein 1, putative [K13126]
* Bm8777 (BM_BM8777): polyadenylate-binding protein 4, putative [K13126]
